EMBL GEMs Pseudooctadecabacter jejudonensis CECT 8397: Cofactor and Prosthetic Group Biosynthesis
Organism: Pseudooctadecabacter jejudonensis CECT 8397
101 reactions and 85 genes.
The model file names no subsystems; reactions are grouped by the subsystem or pathway that their identifiers have in BiGG, VMH, KEGG or MetaCyc, so a group may be only a fragment of its pathway.

- 4-amino-4-deoxychorismate => 4-Aminobenzoate + H+ + Pyruvate in the cytosol. 4-aminobenzoate synthase (EC 4.1.3.38), encoded by WP_085865555.1.
- 4-Aminobenzoate + 6-hydroxymethyl-dihydropterin pyrophosphate => Dihydropteroate + Diphosphate in the cytosol. Dihydropteroate synthase (EC 2.5.1.15), encoded by WP_085863270.1.
- ATP + Dihydropteroate + L-Glutamate => ADP + 7,8-Dihydrofolate + H+ + Phosphate in the cytosol. Dihydrofolate synthase (EC 6.3.2.17), encoded by WP_085863270.1 or WP_085863815.1.
- 7,8-Dihydrofolate + H+ + NADPH <=> NADP+ + 5,6,7,8-Tetrahydrofolate in the cytosol. Dihydrofolate reductase (EC 1.5.1.3), no gene assigned.
- Glyceraldehyde 3-phosphate + H+ + Pyruvate => CO2 + 1-deoxy-D-xylulose 5-phosphate in the cytosol. 1-deoxy-D-xylulose 5-phosphate synthase (EC 2.2.1.7), encoded by WP_085863975.1.
- 1-deoxy-D-xylulose 5-phosphate + H+ + NADPH => 2-C-methyl-D-erythritol 4-phosphate + NADP+ in the cytosol. 1-deoxy-D-xylulose reductoisomerase (EC 1.1.1.267), encoded by WP_085862934.1.
- 2-C-methyl-D-erythritol 4-phosphate + CTP + H+ => 4-(cytidine 5'-diphospho)-2-C-methyl-D-erythritol + Diphosphate in the cytosol. 2-C-methyl-D-erythritol 4-phosphate cytidylyltransferase (EC 2.7.7.60), encoded by WP_085862842.1.
- 4-(cytidine 5'-diphospho)-2-C-methyl-D-erythritol + ATP => 2-phospho-4-(cytidine 5'-diphospho)-2-C-methyl-D-erythritol + ADP + H+ in the cytosol. 4-(cytidine 5'-diphospho)-2-C-methyl-D-erythritol kinase (EC 2.7.1.148), encoded by WP_085865176.1.
- 2-phospho-4-(cytidine 5'-diphospho)-2-C-methyl-D-erythritol => 2-C-methyl-D-erythritol 2,4-cyclodiphosphate + CMP in the cytosol. 2-C-methyl-D-erythritol 2,4-cyclodiphosphate synthase (EC 4.6.1.12), encoded by WP_085862842.1.
- 2-C-methyl-D-erythritol 2,4-cyclodiphosphate + NADH => 1-hydroxy-2-methyl-2-(E)-butenyl 4-diphosphate + H2O + NAD+ in the cytosol. 2C-methyl-D-erythritol 2,4 cyclodiphosphate dehydratase, encoded by WP_085862629.1.
- H+ + 1-hydroxy-2-methyl-2-(E)-butenyl 4-diphosphate + NADH => Dimethylallyl diphosphate + H2O + NAD+ in the cytosol. 1-hydroxy-2-methyl-2-(E)-butenyl 4-diphosphate reductase (dmpp) (EC 1.17.1.2), encoded by WP_085863736.1 or WP_085864723.1.
- Dimethylallyl diphosphate + Isopentenyl diphosphate => Geranyl diphosphate + Diphosphate in the cytosol. Dimethylallyltranstransferase (EC 2.5.1.1), encoded by WP_085864289.1 or WP_085864306.1 or WP_085865175.1.
- Geranyl diphosphate + Isopentenyl diphosphate => Farnesyl diphosphate + Diphosphate in the cytosol. Geranyltranstransferase (EC 2.5.1.10), encoded by WP_085863988.1 or WP_085864289.1 or WP_085864306.1 or WP_085865175.1.
- Farnesyl diphosphate + H2O + Protoheme => Heme O + Diphosphate in the cytosol. Heme O synthase (EC 2.5.1.-), encoded by WP_085864960.1.
- Farnesyl diphosphate + 5 Isopentenyl diphosphate => All-trans-Octaprenyl diphosphate + 5 Diphosphate in the cytosol. Octaprenyl pyrophosphate synthase (EC 2.5.1.90), encoded by WP_085865175.1.
- 1,4-Dihydroxy-2-naphthoate + All-trans-Octaprenyl diphosphate => 2-Demethylmenaquinone 8 + CO2 + H+ + Diphosphate in the cytosol. 1,4-dihydroxy-2-naphthoate octaprenyltransferase, no gene assigned.
- 2-Demethylmenaquinone 8 + S-Adenosyl-L-methionine => S-Adenosyl-L-homocysteine + H+ + Menaquinone 8 in the cytosol. S-adenosylmethione:2-demethylmenaquinone methyltransferase, encoded by WP_085863907.1 or WP_085864465.1.
- Farnesyl diphosphate + 8 Isopentenyl diphosphate => 8 Diphosphate + Undecaprenyl diphosphate in the cytosol. Undecaprenyl diphosphate synthase (EC 2.5.1, 2.5.1.31, 2.5.1.), encoded by WP_085862936.1.
- Isopentenyl diphosphate <=> Dimethylallyl diphosphate in the cytosol. Isopentenyl-diphosphate D-isomerase (EC 5.3.3.2), encoded by WP_085864287.1.
- H+ + 1-hydroxy-2-methyl-2-(E)-butenyl 4-diphosphate + NADH => H2O + Isopentenyl diphosphate + NAD+ in the cytosol. 1-hydroxy-2-methyl-2-(E)-butenyl 4-diphosphate reductase (ipdp) (EC 1.17.1.2), encoded by WP_085863736.1 or WP_085864723.1.
- 1-deoxy-D-xylulose 5-phosphate + NAD+ + O-Phospho-4-hydroxy-L-threonine => CO2 + H+ + 2 H2O + NADH + Pyridoxine 5'-phosphate + Phosphate in the cytosol. Pyridoxine 5'-phosphate synthase, encoded by WP_085863056.1 and WP_085863730.1.
- O2 + Pyridoxine 5'-phosphate => Hydrogen peroxide + Pyridoxal 5'-phosphate in the cytosol. Pyridoxine 5'-phosphate oxidase (EC 1.4.3.5), encoded by WP_085862699.1.
- D-Alanine + Pyridoxal 5'-phosphate => Pyridoxamine 5'-phosphate + Pyruvate in the cytosol. D-alanine transaminase, encoded by WP_085864588.1.
- H2O + O2 + Pyridoxamine 5'-phosphate => Hydrogen peroxide + Ammonium + Pyridoxal 5'-phosphate in the cytosol. Pyridoxamine 5'-phosphate oxidase (EC 1.4.3.5), encoded by WP_085862699.1.
- L-Alanine + Pyridoxal 5'-phosphate => Pyridoxamine 5'-phosphate + Pyruvate in the cytosol. Alanine transaminase, encoded by WP_085864588.1.
- L-Aspartate + H+ => Beta-Alanine + CO2 in the cytosol. Aspartate 1-decarboxylase (EC 4.1.1.15), encoded by WP_085862534.1.
- Beta-Alanine + ATP + (R)-Pantoate => AMP + H+ + (R)-Pantothenate + Diphosphate in the cytosol. Pantothenate synthase (EC 6.3.2.1), encoded by WP_085864931.1.
- ATP + (R)-Pantothenate => D-4'-Phosphopantothenate + ADP + H+ in the cytosol. Pantothenate kinase (EC 2.7.1.33), encoded by WP_085865477.1.
- D-4'-Phosphopantothenate + CTP + L-Cysteine => N-((R)-4-Phosphopantothenoyl)-L-cysteine + CMP + H+ + Diphosphate in the cytosol. Phosphopantothenate-cysteine ligase (EC 6.3.2.5), encoded by WP_085865109.1.
- N-((R)-4-Phosphopantothenoyl)-L-cysteine + H+ => CO2 + Pantetheine 4'-phosphate in the cytosol. Phosphopantothenoylcysteine decarboxylase (EC 4.1.1.36), encoded by WP_085865109.1.
- ATP + H+ + Pantetheine 4'-phosphate => Dephospho-CoA + Diphosphate in the cytosol. Pantetheine-phosphate adenylyltransferase (EC 2.7.7.3), encoded by WP_085862652.1.
- ATP + Dephospho-CoA => ADP + CoA + H+ in the cytosol. Dephospho-CoA kinase (EC 2.7.1.24), encoded by WP_085864037.1.
- GTP + H2O => Cyclic pyranopterin monophosphate + Diphosphate in the cytosol. Cyclic pyranopterin monophosphate synthase (EC 4.1.99.18), encoded by WP_085862688.1 and WP_085863473.1.
- Cyclic pyranopterin monophosphate + Cu2+ + 2 MoaD Protein with thiocarboxylate => 5 H+ + 2 MoaD Protein with carboxylate + Molybdopterin in the cytosol. Molybdopterin synthase, encoded by WP_085865167.1 and WP_085865168.1.
- ATP + H+ + MoaD Protein with carboxylate => MoaD Protein with bound AMP + Diphosphate in the cytosol. Molybdopterin synthase sulfurylase, encoded by WP_085863019.1.
- IscS with bound sulfur + MoaD Protein with bound AMP + NADH => AMP + IscS sulfur acceptor protein + MoaD Protein with thiocarboxylate + NAD+ in the cytosol. MoaD sulfuration (nadh, assumed), no gene assigned.
- L-Cysteine + IscS sulfur acceptor protein => L-Alanine + IscS with bound sulfur in the cytosol. ISC Cysteine desulfuration, encoded by WP_085862973.1.
- ATP + H+ + Molybdopterin => Adenylated molybdopterin + Diphosphate in the cytosol. Molybdopterin adenylyltransferase (EC 2.7.7.75), encoded by WP_085865197.1.
- Molybdenum cofactor + Adenylated molybdopterin => AMP + Bis-molybdenum cofactor + Cu2+ in the cytosol. Bis-molybdenum cofactor synthase, encoded by WP_085862687.1.
- Bis-molybdenum cofactor + GTP + H+ => Bis-molybdopterin mono-guanine dinucleotide + Diphosphate in the cytosol. Bis-molybdopterin guanine dinucleotide synthase (single GDP), encoded by WP_085865183.1.
- Bis-molybdopterin mono-guanine dinucleotide + GTP + H+ => Bis-molybdopterin guanine dinucleotide + Diphosphate in the cytosol. Bis-molybdopterin guanine dinucleotide synthase, encoded by WP_085865183.1.
- 2 H+ + Molybdate + Adenylated molybdopterin => AMP + Cu2+ + H2O + Molybdenum cofactor in the cytosol. Molybdenum cofactor synthase, encoded by WP_085862687.1.
- D-Ribulose 5-phosphate => 3,4-dihydroxy-2-butanone 4-phosphate + Formate + H+ in the cytosol. 3,4-Dihydroxy-2-butanone-4-phosphate synthase (EC 4.1.99.12), encoded by WP_085863316.1 or WP_085864183.1.
- 4-(1-D-Ribitylamino)-5-aminouracil + 3,4-dihydroxy-2-butanone 4-phosphate => 6,7-Dimethyl-8-(1-D-ribityl)lumazine + 2 H2O + Phosphate in the cytosol. Riboflavin synthase (EC 2.5.1.78), encoded by WP_085863319.1 and WP_085863870.1.
- 2 6,7-Dimethyl-8-(1-D-ribityl)lumazine => 4-(1-D-Ribitylamino)-5-aminouracil + Riboflavin in the cytosol. Riboflavin synthase (EC 2.5.1.9), encoded by WP_085863315.1 or WP_085863319.1 or (WP_085863319.1 and WP_085863870.1).
- ATP + Riboflavin => ADP + FMN + H+ in the cytosol. Riboflavin kinase (EC 2.7.1.26), encoded by WP_085865039.1.
- ATP + FMN + H+ => FAD + Diphosphate in the cytosol. FMN adenylyltransferase (EC 2.7.7.2), encoded by WP_085865039.1.
- FMN + H+ + NADH => Reduced FMN + NAD+ in the cytosol. FMN reductase (EC 1.5.1.42), encoded by WP_085863896.1.
- D-Erythrose 4-phosphate + H2O + NAD+ <=> 4-Phospho-D-erythronate + 2 H+ + NADH in the cytosol. Erythrose 4-phosphate dehydrogenase (EC 1.2.1.72), encoded by WP_085862654.1 or WP_085862721.1.
- 4-Phospho-D-erythronate + NAD+ <=> H+ + NADH + 2-Oxo-3-hydroxy-4-phosphobutanoate in the cytosol. Erythronate 4-phosphate (4per) dehydrogenase (EC 1.1.1.290), no gene assigned.
- L-Glutamate + 2-Oxo-3-hydroxy-4-phosphobutanoate <=> 2-Oxoglutarate + O-Phospho-4-hydroxy-L-threonine in the cytosol. O-Phospho-4-hydroxy-L-threonine:2-oxoglutarate aminotransferase (EC 2.6.1.52), no gene assigned.
- H2O + O-Phospho-4-hydroxy-L-threonine => 4-Hydroxy-L-threonine + Phosphate in the cytosol. 4-Hydroxy-L-threonine synthase (EC 4.2.3.1), encoded by WP_085864955.1.
- 4-Hydroxy-L-threonine + ATP => ADP + H+ + O-Phospho-4-hydroxy-L-threonine in the cytosol. 4-Hydroxy-L-threonine kinase (EC 2.7.1), no gene assigned.
- ATP + GDP => AMP + H+ + Guanosine 3',5'-bis(diphosphate) in the cytosol. GDP diphosphokinase (EC 2.7.6.5), encoded by WP_085863732.1.
- H2O + Guanosine 3',5'-bis(diphosphate) => GDP + Diphosphate in the cytosol. Guanosine-3',5'-bis(diphosphate) 3'-diphosphatase (EC 3.1.7.2), encoded by WP_085863732.1.
- ATP + L-Cysteine + L-Glutamate => ADP + Gamma-L-Glutamyl-L-cysteine + H+ + Phosphate in the cytosol. Gamma-glutamylcysteine synthetase (EC 6.3.2.2), no gene assigned.
- ATP + Gamma-L-Glutamyl-L-cysteine + Glycine => ADP + Reduced glutathione + H+ + Phosphate in the cytosol. Glutathione synthetase (EC 6.3.2.3), encoded by WP_085865115.1.
- Formaldehyde + Reduced glutathione <=> Hydroxymethylglutathione in the cytosol. Formaldehyde glutathione ligase (spontaneous) (EC 4.4.1.22), spontaneous (no gene).
- Hydroxymethylglutathione + NAD+ <=> S-Formylglutathione + H+ + NADH in the cytosol. Formaldehyde dehydrogenase (EC 1.1.1, 1.1.1.284), encoded by WP_085863830.1.
- S-Formylglutathione + H2O => Formate + Reduced glutathione + H+ in the cytosol. S-Formylglutathione hydralase (EC 3.1.2.12), encoded by WP_085863825.1.
- Oxidized glutathione + H+ + NADPH <=> 2 Reduced glutathione + NADP+ in the cytosol. Glutathione oxidoreductase (EC 1.8.1.7), encoded by WP_085863211.1.
- GTP + H2O => 2-Amino-4-hydroxy-6-(erythro-1,2,3-trihydroxypropyl)dihydropteridine triphosphate + Formate + H+ in the cytosol. GTP cyclohydrolase I (EC 3.5.4.16), encoded by WP_085863280.1.
- 2-Amino-4-hydroxy-6-(erythro-1,2,3-trihydroxypropyl)dihydropteridine triphosphate + H2O => Dihydroneopterin monophosphate + H+ + Diphosphate in the cytosol. Dihydroneopterin triphosphate pyrophosphatase (EC 3.6.1.67), encoded by WP_085863856.1 or WP_085863883.1 or WP_085864079.1 or WP_085864916.1.
- Dihydroneopterin monophosphate + H2O => Dihydroneopterin + Phosphate in the cytosol. Dihydroneopterin monophosphate dephosphorylase (EC 3.6.1.-), encoded by WP_085863856.1 or WP_085863883.1 or WP_085864916.1.
- Dihydroneopterin <=> 6-hydroxymethyl dihydropterin + Glycolaldehyde in the cytosol. Dihydroneopterin aldolase reversible (EC 4.1.2.25), encoded by WP_085865007.1.
- 6-hydroxymethyl dihydropterin + ATP => 6-hydroxymethyl-dihydropterin pyrophosphate + AMP + H+ in the cytosol. 6-hydroxymethyl-dihydropterin pyrophosphokinase (EC 2.7.6.3), encoded by WP_085863734.1.
- GTP + 3 H2O => 2,5-Diamino-6-(ribosylamino)-4-(3H)-pyrimidinone 5'-phosphate + Formate + 2 H+ + Diphosphate in the cytosol. GTP cyclohydrolase II (25drapp) (EC 3.5.4.25), encoded by WP_085863316.1 or WP_085864183.1.
- 2,5-Diamino-6-(ribosylamino)-4-(3H)-pyrimidinone 5'-phosphate + H+ + H2O => 5-Amino-6-(5'-phosphoribosylamino)uracil + Ammonium in the cytosol. Diaminohydroxyphosphoribosylaminopryrimidine deaminase (25drapp) (EC 3.5.4.26), encoded by WP_085863323.1.
- 5-Amino-6-(5'-phosphoribosylamino)uracil + H+ + NADPH => 5-Amino-6-(5'-phosphoribitylamino)uracil + NADP+ in the cytosol. 5-amino-6-(5-phosphoribosylamino)uracil reductase (EC 1.1.1.193), encoded by WP_085863323.1.
- 5-Amino-6-(5'-phosphoribitylamino)uracil + H2O => 4-(1-D-Ribitylamino)-5-aminouracil + Phosphate in the cytosol. Pyrimidine phosphatase (EC 3.1.3.-), no gene assigned.
- ATP + GTP => AMP + Guanosine 3'-diphosphate 5'-triphosphate + H+ in the cytosol. GTP diphosphokinase (EC 2.7.6.5), encoded by WP_085863732.1.
- Guanosine 3'-diphosphate 5'-triphosphate + H2O => GTP + Diphosphate in the cytosol. Guanosine 3'-diphosphate 5'-triphosphate 3'-diphosphatase (EC 3.1.7.2), encoded by WP_085863732.1.
- Chorismate <=> Isochorismate in the cytosol. Isochorismate synthase (EC 5.4.4.2), no gene assigned.
- 3-Methyl-2-oxobutanoate + H2O + 5,10-Methylenetetrahydrofolate => 2-Dehydropantoate + 5,6,7,8-Tetrahydrofolate in the cytosol. 3-methyl-2-oxobutanoate hydroxymethyltransferase (EC 2.1.2.11), encoded by WP_085864932.1.
- 2-Dehydropantoate + H+ + NADPH => NADP+ + (R)-Pantoate in the cytosol. 2-dehydropantoate 2-reductase (EC 1.1.1.169), encoded by WP_085863267.1.
- H2O + NAD+ => AMP + 2 H+ + NMN in the cytosol. NAD diphosphatase (EC 3.6.1.9), encoded by WP_085863458.1 or WP_085865407.1.
- ATP + H+ + NMN => NAD+ + Diphosphate in the cytosol. Nicotinamide-nucleotide adenylyltransferase (EC 2.7.7.18), encoded by WP_085864817.1.
- ATP + NAD+ => ADP + H+ + NADP+ in the cytosol. NAD kinase (EC 2.7.1.23), encoded by WP_085864875.1.
- ATP + Deamino-NAD+ + Ammonium => AMP + H+ + NAD+ + Diphosphate in the cytosol. NAD synthase (nh3) (EC 6.3.1.5), encoded by WP_085864830.1.
- H2O + Nicotinamide => Nicotinate + Ammonium in the cytosol. Nicotinamidase (EC 3.5.1.19), encoded by WP_085863894.1.
- ATP + H2O + Nicotinate + 5-Phospho-alpha-D-ribose 1-diphosphate => ADP + Nicotinate D-ribonucleotide + Phosphate + Diphosphate in the cytosol. Nicotinic acid mononucleotide pyrophosphorylase (EC 6.3.4.21), encoded by WP_085863891.1.
- 2-Succinyl-6-hydroxy-2,4-cyclohexadiene-1-carboxylate => H2O + O-Succinylbenzoate in the cytosol. O-succinylbenzoate-CoA synthase (EC 4.2.1.113), no gene assigned.
- ATP + CoA + O-Succinylbenzoate => AMP + Diphosphate + O-Succinylbenzoyl-CoA in the cytosol. O-succinylbenzoate-CoA ligase (EC 6.2.1.26), encoded by WP_085864471.1.
- H+ + O-Succinylbenzoyl-CoA => 1,4-dihydroxy-2-napthoyl-CoA + H2O in the cytosol. 1,4-dihydroxy-2-napthoyl-CoA synthase, no gene assigned.
- 1,4-dihydroxy-2-napthoyl-CoA + H2O => CoA + 1,4-Dihydroxy-2-naphthoate + H+ in the cytosol. 1,4-dihydroxy-2-napthoyl-CoA thioesterase, encoded by WP_085864997.1.
- ATP + Thiamin => ADP + H+ + Thiamin monophosphate in the cytosol. Thiamine kinase (EC 2.7.1.89), no gene assigned.
- ATP + Thiamin monophosphate => ADP + Thiamine diphosphate in the cytosol. Thiamine-phosphate kinase (EC 2.7.4.16), no gene assigned.
- Coproporphyrinogen III + 2 H+ + O2 => 2 CO2 + 2 H2O + Protoporphyrinogen IX in the cytosol. Coproporphyrinogen oxidase (O2 required) (EC 1.3.3.3), encoded by WP_085865273.1.
- 1.5 O2 + Protoporphyrinogen IX => 3 H2O + Protoporphyrin in the cytosol. Protoporphyrinogen oxidase (aerobic) (EC 1.3.3.4), encoded by WP_085863059.1 or WP_085864234.1.
- Fe2+ + Protoporphyrin => 2 H+ + Protoheme in the cytosol. Ferrochelatase (EC 4.99.1.1), encoded by WP_085864063.1.
- L-Glutamate 1-semialdehyde <=> 5-Amino-4-oxopentanoate in the cytosol. Glutamate-1-semialdehyde aminotransferase (EC 5.4.3.8), no gene assigned.
- 2 5-Amino-4-oxopentanoate => H+ + 2 H2O + Porphobilinogen in the cytosol. Porphobilinogen synthase (EC 4.2.1.24), encoded by WP_085862895.1.
- H2O + 4 Porphobilinogen => Hydroxymethylbilane + 4 Ammonium in the cytosol. Hydroxymethylbilane synthase (EC 4.3.1.8), encoded by WP_085865276.1.
- Hydroxymethylbilane => H2O + Uroporphyrinogen III in the cytosol. Uroporphyrinogen-III synthase (EC 4.2.1.75), encoded by WP_085862767.1.
- 2 S-Adenosyl-L-methionine + Uroporphyrinogen III => 2 S-Adenosyl-L-homocysteine + Dihydrosirohydrochlorin + H+ in the cytosol. Uroporphyrinogen methyltransferase (EC 2.1.1.107), encoded by WP_085862743.1 or WP_085862767.1 or WP_085863662.1 or WP_085865116.1.
- Dihydrosirohydrochlorin + NAD+ => H+ + NADH + Sirohydrochlorin in the cytosol. Sirohydrochlorin dehydrogenase (NAD) (EC 1.3.1.76), encoded by WP_085862743.1 or WP_085863662.1 or WP_085865116.1.
- Fe2+ + Sirohydrochlorin => 3 H+ + Siroheme in the cytosol. Sirohydrochlorin ferrochelatase (EC 4.99.1.4), encoded by WP_085862743.1 or WP_085863662.1 or WP_085865116.1.
- Dihydrosirohydrochlorin + NAD+ => H+ + NADH + Sirohydrochlorin 2 in the cytosol. SHCHD3, encoded by WP_085865116.1.
- 4 H+ + Uroporphyrinogen III => 4 CO2 + Coproporphyrinogen III in the cytosol. Uroporphyrinogen decarboxylase (uroporphyrinogen III) (EC 4.1.1.37), encoded by WP_085865275.1.
- L-Glutamyl-tRNA(Glu) + H+ + NADPH => L-Glutamate 1-semialdehyde + NADP+ + TRNA (Glu) in the cytosol. Glutamyl-tRNA reductase (EC 1.2.1.70), no gene assigned.
- ATP + L-Glutamate + TRNA (Glu) => AMP + L-Glutamyl-tRNA(Glu) + Diphosphate in the cytosol. Glutamyl-tRNA synthetase (EC 6.1.1.24), encoded by WP_085862684.1 or WP_085864828.1.

Genes: WP_085864955.1, WP_085865555.1, WP_085864588.1, WP_085863907.1, WP_085864465.1, WP_085863323.1, WP_085862534.1, WP_085862687.1, WP_085865183.1, WP_085865176.1, WP_085862688.1, WP_085863473.1, WP_085865273.1, WP_085863316.1, WP_085864183.1, WP_085863270.1, WP_085863815.1, WP_085864997.1, WP_085865007.1, WP_085864289.1, WP_085864306.1, WP_085865175.1, WP_085863736.1, WP_085864723.1, WP_085863856.1, WP_085863883.1, WP_085864916.1, WP_085864079.1, WP_085864037.1, WP_085863267.1, WP_085862934.1, WP_085863975.1, WP_085862654.1, WP_085862721.1, WP_085863830.1, WP_085864063.1, WP_085865039.1, WP_085863896.1, WP_085863732.1, WP_085862684.1, WP_085864828.1, WP_085863988.1, WP_085863211.1, WP_085865115.1, WP_085863280.1, WP_085864960.1, WP_085865276.1, WP_085863734.1, WP_085862973.1, WP_085864287.1, WP_085862629.1, WP_085862842.1, WP_085864932.1, WP_085865197.1, WP_085865167.1, WP_085865168.1, WP_085863019.1, WP_085863458.1, WP_085865407.1, WP_085864875.1, WP_085864830.1, WP_085863891.1, WP_085864817.1, WP_085863894.1, WP_085864931.1, WP_085862699.1, WP_085863056.1, WP_085863730.1, WP_085865477.1, WP_085862895.1, WP_085865109.1, WP_085863059.1, WP_085864234.1, WP_085862652.1, WP_085863319.1, WP_085863870.1, WP_085863315.1, WP_085863825.1, WP_085862743.1, WP_085863662.1, WP_085865116.1, WP_085864471.1, WP_085862936.1, WP_085862767.1, WP_085865275.1